Organism: Ignatzschineria indica. Proteins placed by automatic annotation (unreviewed entries).

Sub-pathway: isopentenyl diphosphate from 1-deoxy-D-xylulose 5-phosphate
Step 1 of 6: 1-deoxy-D-xylulose-5-phosphate reductoisomerase (EC 1.1.1.267). Genes: dxr (DC082_04570, A0A2U2ANU8)
  2-C-methyl-D-erythritol 4-phosphate + NADP(+) = 1-deoxy-D-xylulose 5-phosphate + NADPH + H(+) [RHEA:13717]
Step 2 of 6: 2-C-methyl-D-erythritol 4-phosphate cytidylyltransferase (EC 2.7.7.60). Genes: ispD (DC082_05765, A0A2U2APG5)
  2-C-methyl-D-erythritol 4-phosphate + CTP + H(+) = 4-CDP-2-C-methyl-D-erythritol + diphosphate [RHEA:13429]
Step 3 of 6: 4-(cytidine 5'-diphospho)-2-C-methyl-D-erythritol kinase (EC 2.7.1.148). Genes: ispE (DC082_00475, A0A2U2ALG7)
  4-CDP-2-C-methyl-D-erythritol + ATP = 4-CDP-2-C-methyl-D-erythritol 2-phosphate + ADP + H(+) [RHEA:18437]
Step 4 of 6: 2-C-methyl-D-erythritol 2,4-cyclodiphosphate synthase (EC 4.6.1.12). Genes: ispF (DC082_05760, A0A2U2AP89)
  4-CDP-2-C-methyl-D-erythritol 2-phosphate = 2-C-methyl-D-erythritol 2,4-cyclic diphosphate + CMP [RHEA:23864]
Step 5 of 6: (E)-4-hydroxy-3-methylbut-2-enyl-diphosphate synthase (flavodoxin) (EC 1.17.7.3). Genes: ispG (DC082_02555, A0A2U2AMK0)
  (2E)-4-hydroxy-3-methylbut-2-enyl diphosphate + oxidized [flavodoxin] + H2O + 2 H(+) = 2-C-methyl-D-erythritol 2,4-cyclic diphosphate + reduced [flavodoxin] [RHEA:43604]
Step 6 of 6: 4-hydroxy-3-methylbut-2-enyl diphosphate reductase (EC 1.17.7.4). Genes: ispH (DC082_05085, A0A2U2ANV0)
  isopentenyl diphosphate + 2 oxidized [2Fe-2S]-[ferredoxin] + H2O = (2E)-4-hydroxy-3-methylbut-2-enyl diphosphate + 2 reduced [2Fe-2S]-[ferredoxin] + 2 H(+) [RHEA:24488]
  dimethylallyl diphosphate + 2 oxidized [2Fe-2S]-[ferredoxin] + H2O = (2E)-4-hydroxy-3-methylbut-2-enyl diphosphate + 2 reduced [2Fe-2S]-[ferredoxin] + 2 H(+) [RHEA:24825]

Pathway: isopentenyl diphosphate biosynthesis via DXP pathway (isoprenoid biosynthesis) in Ignatzschineria indica.
